A KEGG organism pathway
Organism: Notechis scutatus (mainland tiger snake) (Eukaryotes > Animals > Reptiles > Squamata)
Projected from a reference pathway through KEGG orthologs, so not all of it need apply to this organism.

Interactions and regulation (reference wiring, genes placed by orthology)
* 3',5'-Cyclic AMP activates RAPGEF2 and PRKACA/PRKACB.
* RAPGEF2 activates HRAS group (HRAS, KRAS, NRAS, RRAS2, RRAS, MRAS, 113418546 [KRAS]).
* HRAS group activates BRAF, RAF1 and ARAF.
* HRAS group is linked to MAP3K1 (relation type not given).
* ARAF activates MAP2K1 and MAP2K2 by phosphorylation.
* MAP2K2 phosphorylates MAPK1/113421765 [ERK].
* MAPK1/113421765 [ERK] binds LAMTOR3.
* MAPK1/113421765 [ERK] phosphorylates MAPT, STMN1, PLA2G4A group (PLA2G4A, PLA2G4E, PLA2G4F, PLA2G4C, 113409993 [PLA2G4], 113409996 [PLA2G4], 113410158 [PLA2G4], 113414236 [PLA2G4], 113414372 [PLA2G4], 113414373 [PLA2G4], 113426287 [PLA2G4]), MKNK1/MKNK2, RPS6KA6 group (RPS6KA6, RPS6KA3, RPS6KA2, RPS6KA1), ELK1, ELK4 and the complex of MYC + MAX.
* LAMTOR3 binds MAP2K1 and MAP2K2.
* MAP2K1 phosphorylates MAPK1/113421765 [ERK].
* RPS6KA6 group phosphorylates ATF4.
* MKNK1/MKNK2 phosphorylates ATF4.
* RAF1 phosphorylates MAP2K1 and MAP2K2.
* BRAF phosphorylates MAP2K1 and MAP2K2.
* MAP3K1 phosphorylates CHUK/IKBKB/IKBKG, MAP2K4, MAP2K1 and MAP2K2.
* CHUK/IKBKB/IKBKG acts indirectly on NFKB1/NFKB2/RELB.
* MAP2K4 binds MAPK8IP3, CRKL/CRK/113421719 [CRK], FLNA and ARRB2.
* MAP2K4 phosphorylates MAPK10/MAPK9/MAPK8.
* MAPK8IP3 binds MAP3K1.
* MAPK10/MAPK9/MAPK8 binds MAPK8IP3 and CRKL/CRK/113421719 [CRK].
* MAPK10/MAPK9/MAPK8 phosphorylates JUN/FOS, JUND, ELK1 and TP53.
* MAPK10/MAPK9/MAPK8 inhibits NFATC1 and NFATC3 by phosphorylation.
* PRKACA/PRKACB phosphorylates RAP1A/RAP1B.
* RAP1A/RAP1B activates BRAF.
* Diacylglycerol activates PRKCA/PRKCB/PRKCG and PRKACA/PRKACB.
* PRKCA/PRKCB/PRKCG phosphorylates HRAS group and RAF1.
* CACNA1A group (CACNA1A, CACNA1B, CACNA1C, CACNA1D, CACNA1E, CACNA1F, CACNA1G, CACNA1H, CACNA1I, CACNA1S, CACNA2D1, CACNA2D2, CACNA2D3, CACNB1, CACNB2, CACNB3, CACNB4, CACNG1, CACNG2, CACNG3, CACNG4, CACNG5, CACNG6, CACNG7, CACNG8, 113418846 [CACNA1S], 113420241 [CACNB4]) is linked to RASGRF1/RASGRF2 and RASGRP1/RASGRP2/RASGRP3 via Calcium cation.
* RASGRP1/RASGRP2/RASGRP3 activates HRAS group.
* RASGRF1/RASGRF2 activates HRAS group.
* EGF group (EGF, TGFA, AREG, FGF1, FGF2, FGF3, FGF4, FGF10, FGF20, FGF8, FGF18, FGF22, FGF9, FGF5, FGF7, FGF16, FGF19, FGF21, FGF23, NGF, BDNF, NTF3, NTF4, INS, IGF1, IGF2, PDGFA, PDGFB, PDGFD, PDGFC, CSF1, KITLG, VEGFA, VEGFB, PGF, VEGFC, HGF, ANGPT1, ANGPT2, EFNA5, EFNA2, EFNA1, EFNA4, GDNF, NRTN, ARTN, 113420090 [EREG], 113418820 [CSF1], 113420656 [ANGPT2], 113428128 [NRTN]) activates EGFR group (EGFR, ERBB2, ERBB3, ERBB4, FGFR1, FGFR2, FGFR3, FGFR4, NGFR, NTRK1, NTRK2, INSR, IGF1R, PDGFRA, PDGFRB, CSF1R, KIT, FLT3, FLT1, FLT4, KDR, MET, TEK, EPHA2, RET, 113425517 [NGFR], 113419295 [FLT1]).
* GNA12/GNG12 activates RASA2.
* RASA2 inhibits HRAS group.
* SOS2/SOS1 binds GRB2.
* SOS2/SOS1 activates HRAS group.
* GRB2 binds EGFR group.
* NF1 inhibits HRAS group.
* RASA1 inhibits HRAS group.
* PTPRR group (PTPRR, PTPN5, PTPN7, DUSP3) inhibits MAPK1/113421765 [ERK] by dephosphorylation.
* DUSP1 group (DUSP1, DUSP8, DUSP4, DUSP5, DUSP7, DUSP6, DUSP10, 113431947 [DUSP2S], 113427054 [DUSP10]) inhibits MAPK1/113421765 [ERK] by dephosphorylation.
* HSPA8 group (HSPA8, 113421207 [HSPA1_6_8], 113424307 [HSPA1_6_8], 113424339 [HSPA1_6_8]) inhibits MAPK10/MAPK9/MAPK8.
* PPP3CA/PPP3CC/PPP3R1 dephosphorylates NFATC1 and NFATC3.
* The complex of SRF + ELK4 + ELK1 induces expression of FOS.
* SRF binds ELK1 and ELK4.
* RAC1 group (RAC1, CDC42, RAC2, RAC3, 113432389 [RAC1]) activates MAP3K1 and PAK2.
* PAK2 phosphorylates MAP3K2/MAP3K3/113419489 [MAP3K3].
* MAP4K4/NRK phosphorylates MAP3K1.
* MAP4K3 phosphorylates MAP3K1.
* MAP3K9/MAP3K21 phosphorylates MAP2K7.
* MAP2K7 binds MAPK8IP3.
* MAP2K7 phosphorylates MAPK10/MAPK9/MAPK8.
* MAP3K8 phosphorylates MAP3K14, CHUK/IKBKB/IKBKG, MAP2K1 and MAP2K2.
* MAP3K14 acts indirectly on NFKB1/NFKB2/RELB.
* MAP3K14 phosphorylates CHUK/IKBKB/IKBKG.
* PPM1A inhibits MAP2K3, MAP2K6, MAP2K7 and MAP2K4 by dephosphorylation.
* MAP2K6 phosphorylates MAPK12 group (MAPK12, MAPK11, MAPK13, MAPK14, 113418976 [P38], 113418977 [P38]).
* MAPK12 group phosphorylates ATF2, ELK1, TP53, ELK4, DDIT3, MAX, MEF2C, MAPKAPK5, MAPKAPK2/MAPKAPK3 and RPS6KA5/RPS6KA4.
* RPS6KA5/RPS6KA4 phosphorylates ATF4.
* MAPKAPK2/MAPKAPK3 phosphorylates HSPB1 and ATF4.
* MAPKAPK5 phosphorylates HSPB1.
* MAP2K3 phosphorylates MAPK12 group.
* MAPK8IP1/MAPK8IP2 binds MAPK10/MAPK9/MAPK8, MAP2K7, MAP3K11/113428634 [MAP3K11] and MAP4K1.
* MAP4K1 phosphorylates MAP3K11/113428634 [MAP3K11].
* MAP3K11/113428634 [MAP3K11] binds MAPK8IP3.
* MAP3K11/113428634 [MAP3K11] phosphorylates MAP2K7.
* DUSP8 group (DUSP8, DUSP4, DUSP5, DUSP7, DUSP10, 113431947 [DUSP2S], 113427054 [DUSP10]) inhibits MAPK10/MAPK9/MAPK8 and MAPK12 group by dephosphorylation.
* MECOM/113411805 [MECOM] inhibits MAPK10/MAPK9/MAPK8.
* TNF activates 113417192 [TNFRSF1A].
* 113417192 [TNFRSF1A] is linked to TRADD (relation type not given).
* TRADD activates TRAF2.
* TRADD indirectly activates CASP3.
* CASP3 activates STK4/STK3, PAK2 and MAP3K1.
* TRAF2 activates MAP4K2, MAP3K5/MAP3K6, MAP3K1 and TAB1.
* TAB1 activates MAP3K7.
* MAP3K7 phosphorylates MAP3K14, CHUK/IKBKB/IKBKG, MAP2K3, MAP2K6 and NLK/113421730 [NLK].
* MAP3K5/MAP3K6 phosphorylates MAP2K3 and MAP2K6.
* IL1B activates IL1RAP/113411623 [IL1R1]/113411624 [IL1R1].
* IL1RAP/113411623 [IL1R1]/113411624 [IL1R1] activates MYD88.
* MYD88 activates IRAK1/IRAK4.
* IRAK1/IRAK4 indirectly activates TRAF6.
* TRAF6 binds TAB1.
* FASLG activates FAS.
* FAS activates DAXX.
* DAXX activates MAP3K5/MAP3K6.
* TGFB1/TGFB2/TGFB3 activates TGFBR2/TGFBR1/113410743 [TGFBR2].
* TGFBR2/TGFBR1/113410743 [TGFBR2] activates DAXX.
* MAP3K12/MAP3K13 phosphorylates MAP2K7.
* MAP3K20 phosphorylates MAP2K7.
* AKT3/AKT1/AKT2 inhibits MAP3K5/MAP3K6 and MAP2K4 by phosphorylation.
* PTPRR group inhibits MAPK10/MAPK9/MAPK8 and MAPK12 group by dephosphorylation.
* GADD45A/GADD45G/GADD45B activates MAP3K4.
* MAP3K4 activates MAP2K3 and MAP2K6 by phosphorylation.
* TAB2 binds TRAF6.
* TAB2 activates MAP3K7.
* ECSIT binds TRAF6.
* TAOK2/TAOK3/113425294 [TAO] activates MAP2K3 and MAP2K6 by phosphorylation.
* PPM1B inhibits MAP3K7 by dephosphorylation.
* PPP5C inhibits MAP3K5/MAP3K6 by dephosphorylation.
* MAP2K5 phosphorylates MAPK7.
* MAPK7 phosphorylates NR4A1.

Genes
* PGF (113409940): placenta growth factor isoform X1 [K16859]
* 113409993: cytosolic phospholipase A2 beta-like [K16342; EC 3.1.1.4]
* 113409996: cytosolic phospholipase A2 epsilon-like [K16342; EC 3.1.1.4]
* TGFB3 (113410027): transforming growth factor beta-3 isoform X1 [K13377]
* FOS (113410033): proto-oncogene c-Fos [K04379]
* RASA2 (113410083): ras GTPase-activating protein 2 isoform X1 [K08053]
* RASGRP1 (113410113): RAS guanyl-releasing protein 1 isoform X1 [K04350]
* 113410158: cytosolic phospholipase A2 epsilon-like [K16342; EC 3.1.1.4]
* FGF3 (113410179): fibroblast growth factor 3 [K04358]
* FGF4 (113410180): fibroblast growth factor 4 [K04358]
* FGF19 (113410182): fibroblast growth factor 19 [K22603]
* BDNF (113410188): brain-derived neurotrophic factor [K04355]
* TRAF6 (113410230): TNF receptor-associated factor 6 [K03175; EC 2.3.2.27]
* STK4 (113410454): serine/threonine-protein kinase 4 isoform X1 [K04411]
* ANGPT2 (113410621): angiopoietin-2 [K05466]
* MAP3K2 (113410690): mitogen-activated protein kinase kinase kinase 2 [K04420; EC 2.7.11.25]
* 113410743: TGF-beta receptor type-2-like [K04388; EC 2.7.11.30]
* MRAS (113410775): ras-related protein M-Ras [K07831]
* MAX (113410860): protein max isoform X1 [K04453]
* ARTN (113410939): artemin [K25415]
* MKNK1 (113410991): MAP kinase-interacting serine/threonine-protein kinase 1 isoform X1 [K04372; EC 2.7.11.1]
* JUN (113411064): transcription factor AP-1 [K04448]
* GADD45A (113411095): growth arrest and DNA damage-inducible protein GADD45 alpha [K04402]
* GNG12 (113411096): guanine nucleotide-binding protein G(I)/G(S)/G(O) subunit gamma-12 [K04347]
* MECOM (113411115): MDS1 and EVI1 complex locus protein isoform X1 [K04462; EC 2.1.1.367]
* MAP3K5 (113411203): mitogen-activated protein kinase kinase kinase 5 [K04426; EC 2.7.11.25]
* TAB2 (113411242): TGF-beta-activated kinase 1 and MAP3K7-binding protein 2 [K04404]
* GDNF (113411323): glial cell line-derived neurotrophic factor [K05452]
* FGF10 (113411419): fibroblast growth factor 10 [K04358]
* MAP3K7 (113411493): mitogen-activated protein kinase kinase kinase 7 isoform X1 [K04427; EC 2.7.11.25]
* 113411623: interleukin 1 receptor type I [K04386]
* 113411624: interleukin 1 receptor type I [K04386]
* MAP4K4 (113411726): mitogen-activated protein kinase kinase kinase kinase 4 [K04407; EC 2.7.11.1]
* FGF20 (113411764): fibroblast growth factor 20 [K04358]
* 113411805: MDS1 and EVI1 complex locus protein-like [K04462; EC 2.1.1.367]
* CASP3 (113411860): caspase-3 [K02187; EC 3.4.22.56]
* VEGFC (113411878): vascular endothelial growth factor C [K05449]
* FGF2 (113411891): fibroblast growth factor 2 [K18497]
* CACNA1G (113411908): voltage-dependent T-type calcium channel subunit alpha-1G [K04854]
* RAC3 (113412010): ras-related C3 botulinum toxin substrate 3 [K07861]
* GRB2 (113412064): growth factor receptor-bound protein 2 [K04364]
* FGF8 (113412135): fibroblast growth factor 8 [K04358]
* MAP2K4 (113412143): dual specificity mitogen-activated protein kinase kinase 4 isoform X1 [K04430; EC 2.7.12.2]
* PTPRR (113412175): receptor-type tyrosine-protein phosphatase R [K04458; EC 3.1.3.48]
* RAP1B (113412267): ras-related protein Rap-1b [K07836]
* IRAK4 (113412310): interleukin-1 receptor-associated kinase 4 isoform X1 [K04733; EC 2.7.11.1]
* CACNA2D1 (113412330): voltage-dependent calcium channel subunit alpha-2/delta-1 [K04858]
* HGF (113412333): hepatocyte growth factor isoform X1 [K05460]
* INS (113412472): insulin [K04526]
* HRAS (113412507): GTPase HRas [K02833]
* DUSP8 (113412535): dual specificity protein phosphatase 8 [K04459; EC 3.1.3.16, 3.1.3.48]
* IGF2 (113412545): insulin-like growth factor II [K13769]
* PTPN5 (113412564): tyrosine-protein phosphatase non-receptor type 5 [K18018; EC 3.1.3.48]
* RRAS2 (113412588): ras-related protein R-Ras2 [K07830]
* FGF18 (113412671): LOW QUALITY PROTEIN: fibroblast growth factor 18 [K04358]
* PPP3R1 (113412701): calcineurin subunit B type 1 [K06268]
* EGF (113412783): pro-epidermal growth factor [K04357]
* MAPK12 (113413033): mitogen-activated protein kinase 12 isoform X1 [K04441; EC 2.7.11.24]
* MAPK11 (113413034): mitogen-activated protein kinase 11 [K04441; EC 2.7.11.24]
* MET (113413069): hepatocyte growth factor receptor [K05099; EC 2.7.10.1]
* CACNA1E (113413121): voltage-dependent R-type calcium channel subunit alpha-1E [K04852]
* PLA2G4A (113413195): cytosolic phospholipase A2 [K16342; EC 3.1.1.4]
* AKT3 (113413278): RAC-gamma serine/threonine-protein kinase isoform X1 [K04456; EC 2.7.11.1]
* MAP3K21 (113413301): mitogen-activated protein kinase kinase kinase 21 isoform X1 [K17534; EC 2.7.11.25]
* FGFR2 (113413341): fibroblast growth factor receptor 2 isoform X1 [K05093; EC 2.7.10.1]
* NTF4 (113413354): neurotrophin-4 [K12457]
* RRAS (113413422): Ras-related protein R-Ras2 [K07830]
* DUSP3 (113413438): dual specificity protein phosphatase 3 [K17614; EC 3.1.3.16, 3.1.3.48]
* NGFR (113413460): tumor necrosis factor receptor superfamily member 16 [K02583]
* NFATC1 (113413574): nuclear factor of activated T-cells, cytoplasmic 1 isoform X1 [K04446]
* AKT1 (113413668): RAC-alpha serine/threonine-protein kinase [K04456; EC 2.7.11.1]
* PPM1A (113413701): protein phosphatase 1A isoform X1 [K04457; EC 3.1.3.16]
* MAP3K1 (113413899): mitogen-activated protein kinase kinase kinase 1 isoform X1 [K04416; EC 2.7.11.25]
* RASGRF2 (113414119): ras-specific guanine nucleotide-releasing factor 2 [K12326]
* SOS2 (113414133): son of sevenless homolog 2 isoform X1 [K03099]
* RASA1 (113414139): ras GTPase-activating protein 1 [K04352]
* INSR (113414184): insulin receptor [K04527; EC 2.7.10.1]
* JUND (113414202): transcription factor jun-D [K04449]
* FGF22 (113414222): fibroblast growth factor 22 [K04358]
* 113414236: cytosolic phospholipase A2 epsilon-like isoform X1 [K16342; EC 3.1.1.4]
* PLA2G4E (113414252): LOW QUALITY PROTEIN: cytosolic phospholipase A2 epsilon-like [K16342; EC 3.1.1.4]
* PLA2G4F (113414253): cytosolic phospholipase A2 zeta-like [K16342; EC 3.1.1.4]
* 113414372: cytosolic phospholipase A2 epsilon-like [K16342; EC 3.1.1.4]
* 113414373: cytosolic phospholipase A2 zeta-like [K16342; EC 3.1.1.4]
* MAP3K9 (113414379): mitogen-activated protein kinase kinase kinase 9 [K04417; EC 2.7.11.25]
* MAPK8IP1 (113414387): C-Jun-amino-terminal kinase-interacting protein 1 [K04434]
* NFATC3 (113414896): nuclear factor of activated T-cells, cytoplasmic 3 [K17333]
* TRADD (113414958): tumor necrosis factor receptor type 1-associated DEATH domain protein [K03171]
* MAP3K8 (113415002): mitogen-activated protein kinase kinase kinase 8 isoform X1 [K04415; EC 2.7.11.25]
* MEF2C (113415013): myocyte-specific enhancer factor 2C isoform X1 [K04454]
* TEK (113415052): angiopoietin-1 receptor [K05121; EC 2.7.10.1]
* HSPB1 (113415156): heat shock protein beta-1 [K04455]
* LAMTOR3 (113415336): ragulator complex protein LAMTOR3 [K04370]
* PPP3CA (113415342): serine/threonine-protein phosphatase 2B catalytic subunit alpha isoform isoform X1 [K04348; EC 3.1.3.16]
* NFKB1 (113415345): nuclear factor NF-kappa-B p105 subunit [K02580]
* NFKB2 (113415385): nuclear factor NF-kappa-B p100 subunit [K04469]
* DUSP4 (113415462): dual specificity protein phosphatase 4 [K04459; EC 3.1.3.16, 3.1.3.48]
* EFNA5 (113415518): ephrin-A5 isoform X1 [K05462]
* MAP2K5 (113415572): dual specificity mitogen-activated protein kinase kinase 5 [K04463; EC 2.7.12.2]
* IGF1R (113415602): insulin-like growth factor 1 receptor isoform X1 [K05087; EC 2.7.10.1]
* MAP2K1 (113415615): dual specificity mitogen-activated protein kinase kinase 1 [K04368; EC 2.7.12.2]
* ERBB4 (113415660): receptor tyrosine-protein kinase erbB-4 [K05085; EC 2.7.10.1]
* CACNA2D2 (113415699): voltage-dependent calcium channel subunit alpha-2/delta-2 [K04859]
* MAPKAPK3 (113415738): MAP kinase-activated protein kinase 3 isoform X1 [K04444; EC 2.7.11.1]
* FGFR4 (113415824): fibroblast growth factor receptor 4 [K05095; EC 2.7.10.1]
* DDIT3 (113416174): DNA damage-inducible transcript 3 protein isoform X1 [K04452]
* GADD45G (113416315): growth arrest and DNA damage-inducible protein GADD45 gamma [K04402]
* RPS6KA6 (113416643): ribosomal protein S6 kinase alpha-6 isoform X1 [K04373; EC 2.7.11.1]
* NTRK2 (113416674): BDNF/NT-3 growth factors receptor isoform X1 [K04360; EC 2.7.10.1]
* NRK (113416698): mitogen-activated protein kinase kinase kinase kinase 4-like [K04407; EC 2.7.11.1]
* RPS6KA3 (113416832): ribosomal protein S6 kinase alpha-3 isoform X1 [K04373; EC 2.7.11.1]
* FGF9 (113416878): fibroblast growth factor 9 [K04358]
* FLT1 (113416918): vascular endothelial growth factor receptor 1 [K05096; EC 2.7.10.1]
* FLT3 (113416920): receptor-type tyrosine-protein kinase FLT3 [K05092; EC 2.7.10.1]
* NRAS (113416978): GTPase NRas [K07828]
* RAP1A (113417007): ras-related protein Rap-1A [K04353]
* RPS6KA2 (113417040): ribosomal protein S6 kinase alpha-2 [K04373; EC 2.7.11.1]
* MAP3K4 (113417052): mitogen-activated protein kinase kinase kinase 4 isoform X1 [K04428; EC 2.7.11.25]
* 113417192: tumor necrosis factor receptor superfamily member 1A [K03158]
* PDGFD (113417310): platelet-derived growth factor D isoform X1 [K05450]
* MAP2K6 (113417417): dual specificity mitogen-activated protein kinase kinase 6 [K04433; EC 2.7.12.2]
* RAPGEF2 (113417434): rap guanine nucleotide exchange factor 2 isoform X1 [K08018]
* PDGFC (113417441): platelet-derived growth factor C [K05450]
* STMN1 (113417584): stathmin [K04381]
* RPS6KA1 (113417593): ribosomal protein S6 kinase alpha-1 isoform X1 [K04373; EC 2.7.11.1]
* MAP3K6 (113417608): mitogen-activated protein kinase kinase kinase 5-like [K04426; EC 2.7.11.25]
* IKBKG (113417663): NF-kappa-B essential modulator isoform X1 [K07210]
* IRAK1 (113417693): interleukin-1 receptor-associated kinase 1 [K04730; EC 2.7.11.1]
* FLNA (113417708): filamin-A isoform X1 [K04437]
* ARAF (113417793): serine/threonine-protein kinase A-Raf isoform X1 [K08845; EC 2.7.11.1]
* CACNA1F (113417797): LOW QUALITY PROTEIN: voltage-dependent L-type calcium channel subunit alpha-1F [K04853]
* CACNA1D (113417804): voltage-dependent L-type calcium channel subunit alpha-1D [K04851]
* CACNA2D3 (113417815): voltage-dependent calcium channel subunit alpha-2/delta-3 [K04860]
* FGF5 (113417897): fibroblast growth factor 5 [K04358]
* DUSP5 (113417941): dual specificity protein phosphatase 5 [K04459; EC 3.1.3.16, 3.1.3.48]
* MAPKAPK2 (113418093): MAP kinase-activated protein kinase 2 [K04443; EC 2.7.11.1]
* ELK4 (113418117): ETS domain-containing protein Elk-4 [K04376]
* MAP2K7 (113418170): dual specificity mitogen-activated protein kinase kinase 7 isoform X1 [K04431; EC 2.7.12.2]
* PRKACA (113418177): cAMP-dependent protein kinase catalytic subunit alpha-like isoform X1 [K04345; EC 2.7.11.11]
* RAF1 (113418209): RAF proto-oncogene serine/threonine-protein kinase isoform X1 [K04366; EC 2.7.11.1]
* CACNA1A (113418247): voltage-dependent P/Q-type calcium channel subunit alpha-1A-like [K04344]
* FGF7 (113418291): fibroblast growth factor 7 [K04358]
* FGF23 (113418410): fibroblast growth factor 23 [K22428]
* CACNB3 (113418459): voltage-dependent L-type calcium channel subunit beta-3 [K04864]
* MAP3K12 (113418477): mitogen-activated protein kinase kinase kinase 12 [K04423; EC 2.7.11.25]
* PRKCG (113418514): protein kinase C gamma type [K19663; EC 2.7.11.13]
* CACNG6 (113418515): voltage-dependent calcium channel gamma-6 subunit isoform X1 [K04871]
* 113418546: GTPase KRas [K07827]
* CACNG8 (113418603): voltage-dependent calcium channel gamma-8 subunit [K04873]
* CACNG7 (113418604): voltage-dependent calcium channel gamma-7 subunit [K04872]
* FGF21 (113418621): fibroblast growth factor 21 [K22429]
* ATF2 (113418677): cyclic AMP-dependent transcription factor ATF-2 isoform X1 [K04450]
* MAP3K20 (113418687): mitogen-activated protein kinase kinase kinase 20 isoform X1 [K04424; EC 2.7.11.25]
* MAPK13 (113418781): mitogen-activated protein kinase 13-like [K04441; EC 2.7.11.24]
* MAPK14 (113418784): mitogen-activated protein kinase 14 isoform X1 [K04441; EC 2.7.11.24]
* 113418820: macrophage colony-stimulating factor 1 [K05453]
* 113418846: voltage-dependent L-type calcium channel subunit alpha-1S-like [K04857]
* CSF1 (113418946): macrophage colony-stimulating factor 1 [K05453]
* CACNA1S (113418965): voltage-dependent L-type calcium channel subunit alpha-1S-like [K04857]
* 113418976: mitogen-activated protein kinase 14 isoform X1 [K04441; EC 2.7.11.24]
* 113418977: mitogen-activated protein kinase 13-like [K04441; EC 2.7.11.24]
* KRAS (113419054): GTPase KRas isoform X1 [K07827]
* TGFBR1 (113419091): TGF-beta receptor type-1 isoform X1 [K04674; EC 2.7.11.30]
* RET (113419135): proto-oncogene tyrosine-protein kinase receptor Ret [K05126; EC 2.7.10.1]
* PRKACB (113419166): cAMP-dependent protein kinase catalytic subunit beta isoform X1 [K04345; EC 2.7.11.11]
* 113419295: vascular endothelial growth factor receptor kdr-like [K05096; EC 2.7.10.1]
* CACNA1C (113419359): voltage-dependent L-type calcium channel subunit alpha-1C [K04850]
* CACNG4 (113419378): voltage-dependent calcium channel gamma-4 subunit [K04869]
* CACNG5 (113419380): voltage-dependent calcium channel gamma-5 subunit [K04870]
* ERBB3 (113419399): receptor tyrosine-protein kinase erbB-3 [K05084; EC 2.7.10.1]
* CACNG1 (113419422): voltage-dependent calcium channel gamma-1 subunit [K04866]
* PRKCA (113419423): protein kinase C alpha type [K02677; EC 2.7.11.13]
* 113419489: mitogen-activated protein kinase kinase kinase 2-like [K04421; EC 2.7.11.25]
* MYD88 (113419506): myeloid differentiation primary response protein MyD88 [K04729]
* MYC (113419634): myc proto-oncogene protein [K04377]
* RPS6KA5 (113419663): ribosomal protein S6 kinase alpha-5 isoform X1 [K04445; EC 2.7.11.1]
* NTF3 (113419744): neurotrophin-3 [K04356]
* ECSIT (113419949): evolutionarily conserved signaling intermediate in Toll pathway, mitochondrial [K04405]
* ERBB2 (113420001): receptor tyrosine-protein kinase erbB-2 [K05083; EC 2.7.10.1]
* CACNB1 (113420025): voltage-dependent L-type calcium channel subunit beta-1 isoform X1 [K04862]
* MAPT (113420030): microtubule-associated protein tau isoform X1 [K04380]
* MAP3K3 (113420074): mitogen-activated protein kinase kinase kinase 3 isoform X1 [K04421; EC 2.7.11.25]
* AREG (113420089): amphiregulin [K09782]
* 113420090: epiregulin [K09784]
* NR4A1 (113420181): nuclear receptor subfamily 4 group A member 1 isoform X1 [K04465]
* 113420241: voltage-dependent L-type calcium channel subunit beta-4-like [K04865]
* CACNB4 (113420250): voltage-dependent L-type calcium channel subunit beta-4 [K04865]
* SOS1 (113420311): son of sevenless homolog 1 [K03099]
* NF1 (113420498): neurofibromin isoform X1 [K08052]
* 113420656: angiopoietin 2 [K05466]
* RASGRP3 (113420749): ras guanyl-releasing protein 3 [K12362]
* NGF (113420784): beta-nerve growth factor [K02582]
* PTPN7 (113420807): tyrosine-protein phosphatase non-receptor type 7 isoform X1 [K18019; EC 3.1.3.48]
* MKNK2 (113420936): MAP kinase-interacting serine/threonine-protein kinase 2 [K04372; EC 2.7.11.1]
* VEGFA (113420948): vascular endothelial growth factor A isoform X1 [K05448]
* PPP3CC (113420963): serine/threonine-protein phosphatase 2B catalytic subunit gamma isoform isoform X1 [K04348; EC 3.1.3.16]
* FGFR1 (113420990): fibroblast growth factor receptor 1 isoform X1 [K04362; EC 2.7.10.1]
* TGFBR2 (113421110): TGF-beta receptor type-2 isoform X1 [K04388; EC 2.7.11.30]
* 113421207: heat shock 70kDa protein 1/6/8 [K03283]
* FASLG (113421451): tumor necrosis factor ligand superfamily member 6 [K04389]
* TAOK2 (113421694): serine/threonine-protein kinase TAO2 isoform X1 [K04429; EC 2.7.11.1]
* 113421719: C-crk adapter molecule crk [K04438]
* 113421730: serine/threonine-protein kinase NLK2-like [K04468; EC 2.7.11.24]
* DUSP10 (113421755): dual specificity protein phosphatase 10 isoform X1 [K20216; EC 3.1.3.16, 3.1.3.48]
* 113421765: mitogen-activated protein kinase 1-like [K04371; EC 2.7.11.24]
* MAPK8IP3 (113421847): LOW QUALITY PROTEIN: C-Jun-amino-terminal kinase-interacting protein 3 [K04436]
* TGFB2 (113421978): transforming growth factor beta-2 [K13376]
* NLK (113422014): serine/threonine-protein kinase NLK isoform X1 [K04468; EC 2.7.11.24]
* MAP3K14 (113422085): mitogen-activated protein kinase kinase kinase 14 [K04466; EC 2.7.11.25]
* EGFR (113422095): epidermal growth factor receptor isoform X1 [K04361; EC 2.7.10.1]
* CRKL (113422144): crk-like protein [K04438]
* CACNA1H (113422377): voltage-dependent T-type calcium channel subunit alpha-1H [K04855]
* PPM1B (113422480): protein phosphatase 1B isoform X1 [K04461; EC 3.1.3.16]
* MAPK7 (113422517): mitogen-activated protein kinase 7 [K04464; EC 2.7.11.24]
* DUSP7 (113422525): dual specificity protein phosphatase 7 [K04459; EC 3.1.3.16, 3.1.3.48]
* MAPK10 (113422608): mitogen-activated protein kinase 10 isoform X1 [K04440; EC 2.7.11.24]
* SRF (113422702): serum response factor isoform X1 [K04378]
* KDR (113422759): vascular endothelial growth factor receptor 2 [K05098; EC 2.7.10.1]
* PDGFRA (113422760): platelet-derived growth factor receptor alpha [K04363; EC 2.7.10.1]
* KIT (113422761): mast/stem cell growth factor receptor Kit [K05091; EC 2.7.10.1]
* ELK1 (113422968): ETS domain-containing protein Elk-1 [K04375]
* MAP4K3 (113423066): mitogen-activated protein kinase kinase kinase kinase 3 isoform X1 [K04406; EC 2.7.11.1]
* PRKCB (113423120): protein kinase C beta type [K19662; EC 2.7.11.13]
* CACNG3 (113423126): voltage-dependent calcium channel gamma-3 subunit [K04868]
* EPHA2 (113423132): ephrin type-A receptor 2 [K05103; EC 2.7.10.1]
* TAOK3 (113423292): serine/threonine-protein kinase TAO3 isoform X1 [K04429; EC 2.7.11.1]
* RASGRF1 (113423340): ras-specific guanine nucleotide-releasing factor 1 isoform X1 [K04349]
* TGFA (113423376): protransforming growth factor alpha [K08774]
* IL1B (113423381): interleukin-1 beta [K04519]
* FGF16 (113423483): fibroblast growth factor 16 [K04358]
* MAP2K3 (113423604): dual specificity mitogen-activated protein kinase kinase 3 isoform X1 [K04432; EC 2.7.12.2]
* PDGFA (113423617): platelet-derived growth factor subunit A [K04359]
* CSF1R (113423624): macrophage colony-stimulating factor 1 receptor [K05090; EC 2.7.10.1]
* EFNA2 (113423653): ephrin-A2 [K05462]
* FGF1 (113423689): fibroblast growth factor 1 [K18496]
* GNA12 (113423705): guanine nucleotide-binding protein subunit alpha-12 [K04346]
* TRAF2 (113424253): TNF receptor-associated factor 2 [K03173; EC 2.3.2.27]
* NTRK1 (113424285): high affinity nerve growth factor receptor [K03176; EC 2.7.10.1]
* 113424307: heat shock 70kDa protein 1/6/8 [K03283]
* 113424339: heat shock 70kDa protein 1/6/8 [K03283]
* RASGRP2 (113424368): RAS guanyl-releasing protein 2 isoform X1 [K12361]
* MAP4K2 (113424370): mitogen-activated protein kinase kinase kinase kinase 2 [K04414; EC 2.7.11.1]
* PDGFRB (113424511): platelet-derived growth factor receptor beta [K05089; EC 2.7.10.1]
* FLT4 (113424522): vascular endothelial growth factor receptor 3 [K05097; EC 2.7.10.1]
* TNF (113424585): tumor necrosis factor [K03156]
* MAPK1 (113424609): mitogen-activated protein kinase 1 [K04371; EC 2.7.11.24]
* CACNB2 (113424623): voltage-dependent L-type calcium channel subunit beta-2 [K04863]
* MAPK9 (113424757): mitogen-activated protein kinase 9 isoform X1 [K04440; EC 2.7.11.24]
* CACNA1B (113424785): voltage-dependent N-type calcium channel subunit alpha-1B [K04849]
* FAS (113425161): tumor necrosis factor receptor superfamily member 6 [K04390]
* CHUK (113425188): inhibitor of nuclear factor kappa-B kinase subunit alpha [K04467; EC 2.7.11.10]
* RAC1 (113425273): ras-related C3 botulinum toxin substrate 1 [K04392]
* 113425294: serine/threonine-protein kinase TAO2-like isoform X1 [K04429; EC 2.7.11.1]
* MAP2K2 (113425513): dual specificity mitogen-activated protein kinase kinase 2 [K04369; EC 2.7.12.2]
* 113425517: tumor necrosis factor receptor superfamily member 16 [K02583]
* AKT2 (113425569): RAC-beta serine/threonine-protein kinase isoform X1 [K04456; EC 2.7.11.1]
* PPP5C (113425801): serine/threonine-protein phosphatase 5 [K04460; EC 3.1.3.16]
* DUSP1 (113425923): dual specificity protein phosphatase 1 [K21278; EC 3.1.3.16, 3.1.3.48]
* TGFB1 (113426022): transforming growth factor beta-1 [K13375]
* MAP3K13 (113426125): mitogen-activated protein kinase kinase kinase 13 [K04422; EC 2.7.11.25]
* IL1RAP (113426163): interleukin-1 receptor accessory protein [K04723]
* MAPK8 (113426188): mitogen-activated protein kinase 8 isoform X1 [K04440; EC 2.7.11.24]
* 113426287: cytosolic phospholipase A2 gamma-like [K16342; EC 3.1.1.4]
* PLA2G4C (113426288): cytosolic phospholipase A2 gamma [K16342; EC 3.1.1.4]
* RPS6KA4 (113426329): LOW QUALITY PROTEIN: ribosomal protein S6 kinase alpha-4 [K16510; EC 2.7.11.1]
* HSPA8 (113426357): heat shock 70kDa protein 1/6/8 [K03283]
* RELB (113426424): transcription factor RelB [K09253]
* CRK (113426559): adapter molecule crk [K04438]
* MAPKAPK5 (113426801): MAP kinase-activated protein kinase 5 isoform X1 [K04442; EC 2.7.11.1]
* 113427054: dual specificity protein phosphatase 10-like [K20216; EC 3.1.3.16, 3.1.3.48]
* ANGPT1 (113427348): angiopoietin-1 [K05465]
* FGFR3 (113427454): fibroblast growth factor receptor 3-like [K05094; EC 2.7.10.1]
* CDC42 (113427574): cell division control protein 42 homolog [K04393]
* IKBKB (113427675): LOW QUALITY PROTEIN: inhibitor of nuclear factor kappa-B kinase subunit beta [K07209; EC 2.7.11.10]
* MAP4K1 (113427689): mitogen-activated protein kinase kinase kinase kinase 1-like [K04408; EC 2.7.11.1]
* TP53 (113427879): cellular tumor antigen p53-like [K04451]
* STK3 (113427918): serine/threonine-protein kinase 3 [K04412]
* NRTN (113428017): neurturin [K25414]
* 113428128: neurturin [K25414]
* 113428634: mitogen-activated protein kinase kinase kinase 11-like [K04419; EC 2.7.11.25]
* MAP3K11 (113428655): mitogen-activated protein kinase kinase kinase 11-like [K04419; EC 2.7.11.25]
* EFNA1 (113429343): ephrin-A1 [K05462]
* VEGFB (113429702): vascular endothelial growth factor A [K05448]
* PAK2 (113429752): serine/threonine-protein kinase PAK 2 [K04410; EC 2.7.11.1]
* MAPK8IP2 (113429999): mitogen-activated protein kinase 8 interacting protein 2 [K04435]
* EFNA4 (113430447): ephrin-A [K05462]
* DAXX (113430715): death domain-associated protein 6 [K02308]
* GADD45B (113430869): growth arrest and DNA damage-inducible protein GADD45 beta [K04402]
* CACNG2 (113430927): voltage-dependent calcium channel gamma-2 subunit [K04867]
* KITLG (113431265): kit ligand isoform X1 [K05461]
* DUSP6 (113431284): dual specificity protein phosphatase 6 [K21946; EC 3.1.3.16, 3.1.3.48]
* 113431947: dual specificity protein phosphatase 16-like [K04459; EC 3.1.3.16, 3.1.3.48]
* 113432389: Ras-related C3 botulinum toxin substrate 1 [K04392]
* ARRB2 (113432517): beta-arrestin [K04439]
* CACNA1I (113432707): voltage-dependent T-type calcium channel subunit alpha-1I [K04856]
* ATF4 (113432708): cyclic AMP-dependent transcription factor ATF-4 [K04374]
* TAB1 (113432712): TGF-beta-activated kinase 1 and MAP3K7-binding protein 1 [K04403]
* PDGFB (113432717): platelet-derived growth factor subunit B [K17386]
* RAC2 (113432756): ras-related C3 botulinum toxin substrate 2 [K07860]
* IGF1 (113432811): insulin-like growth factor I isoform X1 [K05459]
* BRAF (113432841): serine/threonine-protein kinase B-raf [K04365; EC 2.7.11.1]

Compounds on the reference map, across all species
Calcium cation; Diacylglycerol; Lipopolysaccharide; 3',5'-Cyclic AMP; D-myo-Inositol 1,4,5-trisphosphate

This pathway is MAPK signaling pathway - Notechis scutatus (mainland tiger snake).
KEGG pathway nss04010
Class: Environmental Information Processing > Signal transduction

The mitogen-activated protein kinase (MAPK) cascade is a highly conserved module that is involved in various cellular functions, including cell proliferation, differentiation and migration. Mammals express at least four distinctly regulated groups of MAPKs, extracellular signal-related kinases (ERK)-1/2, Jun amino-terminal kinases (JNK1/2/3), p38 proteins (p38alpha/beta/gamma/delta) and ERK5, that are activated by specific MAPKKs: MEK1/2 for ERK1/2, MKK3/6 for the p38, MKK4/7 (JNKK1/2) for the JNKs, and MEK5 for ERK5. Each MAPKK, however, can be activated by more than one MAPKKK, increasing the complexity and diversity of MAPK signalling. Presumably each MAPKKK confers responsiveness to distinct stimuli. For example, activation of ERK1/2 by growth factors depends on the MAPKKK c-Raf, but other MAPKKKs may activate ERK1/2 in response to pro-inflammatory stimuli.

Diseases
* Short-rib thoracic dysplasia (H02157)

Related pathways
* Phosphatidylinositol signaling system; Cell cycle; p53 signaling pathway; Apoptosis; Wnt signaling pathway
